Vitamin B12 metabolism in Selenomonas bovis DSM 23594
Subsystem of AGORA2 Selenomonas bovis DSM 23594, a genome-scale metabolic model of Selenomonas bovis DSM 23594, version 2.01. It holds 24 reactions and 13 genes.

1. Cobinamide adenyltransferase (CBIAT), EC 2.5.1.17
   ATP + Cobinamide + H+ <-> Adenosyl cobinamide + triphosphate(5-)  (cytosol)
   Genes: F599_RS0106200

2. Adenosyl cobinamide kinase (ADOCBIK), EC 2.7.1.156
   Adenosyl cobinamide + ATP -> Adenosyl cobinamide phosphate + ADP + H+  (cytosol)
   Genes: F599_RS0103010

3. Adenosyl cobinamide phosphate guanyltransferase (ACBIPGT), EC 2.7.1.156
   Adenosyl cobinamide phosphate + GTP + H+ -> Adenosine-GDP-cobinamide + Diphosphate  (cytosol)
   Genes: F599_RS0103010

4. Adenosylcobalamin 5-phosphate synthase (ADOCBLS), EC 3.1.3.73
   Adenosine-GDP-cobinamide + N1-(alpha-D-ribosyl)-5,6-dimethylbenzimidazole -> Adenosylcobalamin + GMP + H+  (cytosol)
   Genes: F599_RS0102995

5. Adenosyl cobinamide kinase (GTP) (ADOCBIK2), EC 2.7.1.156
   Adenosyl cobinamide + GTP -> Adenosyl cobinamide phosphate + GDP + H+  (cytosol)
   Genes: F599_RS0103010

6. precorrin-8X methylmutase (CPC8MM), EC 5.4.1.2
   cobalt-precorrin 8 <-> Cobyrinate  (cytosol)
   Genes: F599_RS0103020

7. Oxygen Independent coproporphyrinogen-III oxidase (CPPPGO2), EC 1.3.99.22
   2 S-Adenosyl-L-methionine + Coproporphyrinogen III -> 2 CO2 + 2 5-Deoxyadenosine + 2 L-methionine + Protoporphyrinogen IX  (cytosol)

8. cob(I)yrinic acid a,c-diamide adenosyltransferase (CYRDAAT), EC 2.5.1.17
   ATP + Cob(I)yrinate a,c diamide + H+ -> Adenosyl cobyrinate diamide + triphosphate(5-)  (cytosol)
   Genes: F599_RS0106200

9. adenosylcobyric acid synthase (glutamine-hydrolysing) (ADCYRS), EC 6.3.5.10
   Adenosyl cobyrinate diamide + 4 ATP + 4 L-glutamine + 4 H2O -> adenosyl-cobyric acid + 4 ADP + 4 L-glutamate + 4 H+ + 4 phosphate  (cytosol)
   Genes: F599_RS0103005

10. adenosylcobinamide-phosphate synthase (ADCPS1), EC 6.3.1.10
   adenosyl-cobyric acid + 1-Aminopropan-2-ol + ATP -> Adenosyl cobinamide + ADP + H+ + phosphate  (cytosol)
   Genes: F599_RS0103000

11. adenosylcobinamide-phosphate synthase (ADCPS2), EC 6.3.1.10
   adenosyl-cobyric acid + D-1-Aminopropan-2-ol O-phosphate + ATP -> Adenosyl cobinamide phosphate + ADP + H+ + phosphate  (cytosol)
   Genes: F599_RS0103000

12. precorrin-3B C17-methyltransferase (PC17M), EC 2.1.1.131
   S-Adenosyl-L-methionine + Precorrin 3B -> S-Adenosyl-L-homocysteine + 3 H+ + Precorrin 4  (cytosol)
   Genes: F599_RS0103030

13. S adenosyl L methionine precorrin 1 C methyltransferase (P1CM)
   S-Adenosyl-L-methionine + Precorrin 1 <-> S-Adenosyl-L-homocysteine + dihydrosirohydrochlorin  (cytosol)
   Genes: F599_RS0107985

14. S adenosyl L methionine uroporphyrinogen III C methyltransferase (UPP3MT3)
   S-Adenosyl-L-methionine + Uroporphyrinogen III <-> S-Adenosyl-L-homocysteine + H+ + Precorrin 1  (cytosol)
   Genes: F599_RS0107985

15. precorrin-2 C20-methyltransferase (PC20M), EC 2.1.1.130
   S-Adenosyl-L-methionine + dihydrosirohydrochlorin -> S-Adenosyl-L-homocysteine + H+ + Precorrin 3 A  (cytosol)
   Genes: F599_RS0102875

16. precorrin-4 C11-methyltransferase (PC11M), EC 2.1.1.133
   S-Adenosyl-L-methionine + Precorrin 4 -> S-Adenosyl-L-homocysteine + H+ + Precorrin 5  (cytosol)
   Genes: F599_RS0103040

17. precorrin-8X methylmutase (PC8XM), EC 5.4.1.2
   H+ + Precorrin 8 -> Hydrogenobyrinate  (cytosol)
   Genes: F599_RS0103020

18. alpha-ribazole 5-phosphate phosphatase (RZ5PP), EC 3.1.3.-
   N1-(5-Phospho-alpha-D-ribosyl)-5,6-dimethylbenzimidazole + H2O -> phosphate + N1-(alpha-D-ribosyl)-5,6-dimethylbenzimidazole  (cytosol)

19. sirohydrochlorin cobaltochelatase, irreversible (SHCHCC2), EC 4.99.1.3
   Co2+ + sirohydrochlorin -> cobalt-precorrin 2 + H+  (cytosol)
   Genes: F599_RS0107485 or F599_RS0106150

20. precorrin-2 C20-methyltransferase (CPC2MT), EC 2.1.1.130
   S-Adenosyl-L-methionine + cobalt-precorrin 2 -> S-Adenosyl-L-homocysteine + cobalt-precorrin 3 + H+  (cytosol)
   Genes: F599_RS0102875

21. precorrin-3B C17-methyltransferase (CPC3MT), EC 2.1.1.131
   S-Adenosyl-L-methionine + cobalt-precorrin 3 -> S-Adenosyl-L-homocysteine + cobalt-precorrin 4  (cytosol)
   Genes: F599_RS0103030

22. precorrin-4 C11-methyltransferase (CPC4MT), EC 2.1.1.133
   S-Adenosyl-L-methionine + cobalt-precorrin 4 -> S-Adenosyl-L-homocysteine + cobalt-precorrin 5 + H+  (cytosol)
   Genes: F599_RS0103040

23. sirohydrochlorin ferrochelatase (SHCHF), EC 2.1.1.107, 1.3.1.76, 4.99.1.4
   Fe2+ + sirohydrochlorin -> 3 H+ + Siroheme  (cytosol)
   Genes: F599_RS0106150 or F599_RS0107485

24. threonine-phosphate decarboxylase (THRPD), EC 4.1.1.81
   H+ + L-Threonine O-3-phosphate -> D-1-Aminopropan-2-ol O-phosphate + CO2  (cytosol)
   Genes: F599_RS0102985